Galactose metabolism in Labrenzia alexandrii DFL 11
Subsystem of EMBL GEMs Labrenzia alexandrii DFL 11, a genome-scale metabolic model of Labrenzia alexandrii DFL 11. It holds 4 reactions and 2 genes.
The model file names no subsystems; reactions are grouped by the subsystem or pathway that their identifiers have in BiGG, VMH, KEGG or MetaCyc, so a group may be only a fragment of its pathway.

1. Galactose 1 phosphate uridylyltransferase, EC 2.7.7.64
   Alpha-D-Galactose 1-phosphate + H+ + UTP <-> Diphosphate + UDPgalactose  (cytosol)

2. Raffinose galactohydrolase, EC 3.2.1.22
   H2O + Raffinose -> D-Galactose + Sucrose  (cytosol)
   Genes: WP_008194734.1

3. Beta-glucuronidase (tryptophanyl)
   H2O + Tryptophanyl-beta-D-glucuronide -> D-Glucuronate + H+ + L-Tryptophan  (cytosol)
   Genes: WP_008189855.1

4. Glucuronosyltransferase (tryptophanyl)
   L-Tryptophan + UDP-D-glucuronate <-> UDP + Tryptophanyl-beta-D-glucuronide  (cytosol)